Pathway: Glutathione metabolism - Cupriavidus pinatubonensis JMP134
KEGG pathway reu00480
Organism: Cupriavidus pinatubonensis JMP134 (Prokaryotes > Bacteria > Betaproteobacteria > Cupriavidus)
The steps and any description are KEGG's general ones. This genome's genes are matched to them by orthology.
Class: Metabolism > Metabolism of other amino acids

Glutathione biosynthesis, glutamate => glutathione (module M00118, complete in this genome)
Step 1: L-Glutamate => gamma-L-Glutamyl-L-cysteine. ATP + L-Glutamate + L-Cysteine <=> ADP + Orthophosphate + gamma-L-Glutamyl-L-cysteine (R00894, EC 6.3.2.2). Catalysed by glutamate---cysteine ligase: Reut_A0293; glutamate---cysteine ligase / carboxylate-amine ligase: Reut_A3336.
Step 2: gamma-L-Glutamyl-L-cysteine => Glutathione. ATP + gamma-L-Glutamyl-L-cysteine + Glycine <=> ADP + Orthophosphate + Glutathione (R00497, EC 6.3.2.3). Catalysed by glutathione synthase: Reut_A0294.

Further reactions
5-Oxoproline => L-Glutamate. ATP + 5-Oxoproline + 2 H2O <=> ADP + Orthophosphate + L-Glutamate (R00251, EC 3.5.2.9). Catalysed by 5-oxoprolinase (ATP-hydrolysing) subunit A: Reut_A0089; 5-oxoprolinase (ATP-hydrolysing) subunit B: Reut_A0087; 5-oxoprolinase (ATP-hydrolysing) subunit C: Reut_A0088.
NADPH + Glutathione disulfide => NADP+ + Glutathione. 2 Glutathione + NADP+ <=> Glutathione disulfide + NADPH + H+ (R00115, EC 1.8.1.7). Catalysed by glutathione reductase (NADPH): Reut_A1485, Reut_A3435.
Glutathione => Glutathione disulfide. Hydrogen peroxide + 2 Glutathione <=> Glutathione disulfide + 2 H2O (R00274, EC 1.11.1.9). Catalysed by glutathione peroxidase: Reut_A0042, Reut_A2798.
Glutathione => Cys-Gly + L-Glutamate. Glutathione + H2O <=> Cys-Gly + L-Glutamate (R00494, EC 3.4.19.13). Catalysed by gamma-glutamyltranspeptidase / glutathione hydrolase: Reut_A0841, Reut_A1005, Reut_B3965.
Cys-Gly => Glycine + L-Cysteine. Cys-Gly + H2O <=> L-Cysteine + Glycine (R00899, EC 3.4.11.1, 3.4.11.2). Catalysed by leucyl aminopeptidase: Reut_A2683; aminopeptidase N: Reut_A2443.
Glutathione + L-Amino acid => (5-L-Glutamyl)-L-amino acid + Cys-Gly. Glutathione + L-Amino acid <=> Cys-Gly + (5-L-Glutamyl)-L-amino acid (R01262, EC 2.3.2.2). Catalysed by gamma-glutamyltranspeptidase / glutathione hydrolase: Reut_A0841, Reut_A1005, Reut_B3965.
RX + Glutathione => R-S-Glutathione. RX + Glutathione <=> Halide + R-S-Glutathione (R03522, EC 2.5.1.18). Catalysed by glutathione S-transferase: Reut_A0144, Reut_A0221, Reut_A0763, Reut_A1011, Reut_A1487, Reut_A2340, Reut_A2351, Reut_B3491, Reut_B4729.
R-S-Glutathione => R-S-Cysteinylglycine + L-Glutamate. R-S-Glutathione + H2O <=> R-S-Cysteinylglycine + L-Glutamate (R03916, EC 2.3.2.2). Catalysed by gamma-glutamyltranspeptidase / glutathione hydrolase: Reut_A0841, Reut_A1005, Reut_B3965.
R-S-Cysteinylglycine => S-Substituted L-cysteine + Glycine. R-S-Cysteinylglycine + H2O <=> S-Substituted L-cysteine + Glycine (R04951, EC 3.4.11.1, 3.4.11.2). Catalysed by leucyl aminopeptidase: Reut_A2683; aminopeptidase N: Reut_A2443.
Glutathione <=> Cys-Gly + 5-Oxoproline (R11861, EC 4.3.2.7). Catalysed by glutathione-specific gamma-glutamylcyclotransferase: Reut_A0825.
Glutathione => Glutathione disulfide. 2 Glutathione + ROOH <=> Glutathione disulfide + H2O + ROH (R12578, EC 1.11.1.27). Catalysed by glutathione-dependent peroxiredoxin: Reut_B4452; glutaredoxin/glutathione-dependent peroxiredoxin: Reut_A2973.
NADP+ => NADPH. Isocitrate + NADP+ <=> 2-Oxoglutarate + CO2 + NADPH + H+ (R00267, EC 1.1.1.42). Catalysed by isocitrate dehydrogenase: Reut_A2756, Reut_B4201.
NADP+ => NADPH. beta-D-Glucose 6-phosphate + NADP+ <=> D-Glucono-1,5-lactone 6-phosphate + NADPH + H+ (R02736, EC 1.1.1.363, 1.1.1.49). Catalysed by glucose-6-phosphate 1-dehydrogenase: Reut_A1650, Reut_B5329.
Putrescine => Spermidine. S-Adenosylmethioninamine + Putrescine <=> 5'-Methylthioadenosine + Spermidine (R01920, EC 2.5.1.16). Catalysed by spermidine synthase: Reut_A3304, Reut_B5699.
Cadaverine => Aminopropylcadaverine. S-Adenosylmethioninamine + Cadaverine <=> 5'-Methylthioadenosine + Aminopropylcadaverine (R08359, EC 2.5.1.16). Catalysed by spermidine synthase: Reut_A3304, Reut_B5699.

Compounds on the reference map, across all species
NADPH; NADP+; Acetyl-CoA; L-Glutamate; Glycine; Glutathione; Ascorbate; L-Ornithine; L-Cysteine; Glutathione disulfide; Putrescine; L-Amino acid; Spermidine; gamma-L-Glutamyl-L-cysteine; Spermine; RX; Cys-Gly; Cadaverine; 5-Oxoproline; Trypanothione; R-S-Glutathione; Trypanothione disulfide; Bis-gamma-glutamylcystine; (5-L-Glutamyl)-L-amino acid; Dehydroascorbate; S-Substituted L-cysteine; S-Substituted N-acetyl-L-cysteine; R-S-Cysteinylglycine; Glutathionylspermidine; Glutathionylspermine; Bis(glutathionyl)spermine; Bis(glutathionyl)spermine disulfide; Aminopropylcadaverine; Glutathionylaminopropylcadaverine; Homotrypanothione; Homotrypanothione disulfide; Tryparedoxin; Tryparedoxin disulfide

Modules complete in this genome
Glutathione biosynthesis, glutamate => glutathione (M00118)

Related pathways
Arginine biosynthesis; Alanine, aspartate and glutamate metabolism; Cysteine and methionine metabolism; Taurine and hypotaurine metabolism; Cyanoamino acid metabolism
